Organism: Pandoraea nosoerga. Proteins placed by automatic annotation (unreviewed entries).

Sub-pathway: heme O from protoheme
Step 1 of 1: heme o synthase (EC 2.5.1.141). Genes: ctaB (PNO31109_00315, A0A5E4RPU9)
  heme b + (2E,6E)-farnesyl diphosphate + H2O = Fe(II)-heme o + diphosphate [RHEA:28070]

Pathway: heme O biosynthesis (porphyrin-containing compound metabolism) in Pandoraea nosoerga.
